Organism: Novosphingobium resinovorum SA1, genome GCF_001742225.1 (Alphaproteobacteria); 1 of 7 orthologous groups of one pathway present.

- DotG, Type IVB secretion/DNA transfer system protein DotG/IcmE, contains pentapeptide repeats (COG1357): BES08_RS03445 (WP_036523026.1, 227 aa), BES08_RS08290 (WP_008830339.1, 228 aa)
Not found in this genome: DotC (COG6034), DotD (COG6035), DotE (COG6036), DotF (COG6037), DotH (COG6038), DotN (COG6039)

Pathway or system: Type IVB secretion/DNA transfer system.
